Gut microbiome atlas model msp_0239: Reactions with no subsystem (part 2 of 3)
Organism: Sutterellaceae bacterium 4NBBH2 (metagenomic species pangenome msp_0239)
446 reactions.

reaction | equation | compartment | EC | gene rule | PMID
rxn10262: isopentadecanoyl-CDPdiacylglycerol:sn-glycerol-3-phosphate 3-phosphatidyltransferase | Glycerol-3-phosphate + CDP-1,2-diisopentadecanoylglycerol => CMP + Diisopentadecanoylphosphatidylglycerophosphate | cytosol | 2.7.8.5 | - | -
rxn10268: isopentadecanoyl-Phosphatidylglycerophosphate phosphohydrolase | H2O + Diisopentadecanoylphosphatidylglycerophosphate => Phosphate + H+ + Diisopentadecanoylphosphatidylglycerol | cytosol | 3.1.3.27 | - | -
rxn10406: fatty-acid--CoA ligase (Iso-C15:0) | ATP + CoA + H+ + fa3 => PPi + AMP + Iso-C15:0 CoA | cytosol | 6.2.1.3 | - | -
rxn05279: KAS4 | 10 NADPH + 14 H+ + 5 Malonyl-CoA + 2-Methylbutyryl-CoA => 4 H2O + 10 NADP + 6 CoA + 5 CO2 + fa4 | cytosol | 2.3.1.41 | - | -
rxn05248: FACOAL150(anteiso) | ATP + CoA + H+ + fa4 => PPi + AMP + fa4coa | cytosol | 6.2.1.3 | - | -
rxn10209: anteisopentadecanoyl-glycerol-3-phosphate O-acyltransferase | Glycerol-3-phosphate + fa4coa => CoA + 1-anteisopentadecanoyl-sn-glycerol 3-phosphate | cytosol | 2.3.1.15 | - | -
rxn10218: anteisopentadecanoyl-1-acylglycerol-3-phosphate O-acyltransferase | fa4coa + 1-anteisopentadecanoyl-sn-glycerol 3-phosphate => CoA + 1,2-dianteisopentadecanoyl-sn-glycerol 3-phosphate | cytosol | 2.3.1.51 | - | -
rxn10224: anteisopentadecanoyl-phosphatidate cytidylyltransferase | CTP + 1,2-dianteisopentadecanoyl-sn-glycerol 3-phosphate <=> PPi + CDP-1,2-dianteisopentadecanoylglycerol | cytosol | 2.7.7.41 | - | -
rxn10230: anteisopentadecanoyl-CDPdiacylglycerol-serine O-phosphatidyltransferase | L-Serine + CDP-1,2-dianteisopentadecanoylglycerol => CMP + H+ + Dianteisopentadecanoylphosphatidylserine | cytosol | 2.7.8.8 | - | -
rxn10263: anteisopentadecanoyl-CDPdiacylglycerol:sn-glycerol-3-phosphate 3-phosphatidyltransferase | Glycerol-3-phosphate + CDP-1,2-dianteisopentadecanoylglycerol => CMP + Dianteisopentadecanoylphosphatidylglycerophosphate | cytosol | 2.7.8.5 | - | -
rxn10269: anteisopentadecanoyl-Phosphatidylglycerophosphate phosphohydrolase | H2O + Dianteisopentadecanoylphosphatidylglycerophosphate => Phosphate + H+ + Dianteisopentadecanoylphosphatidylglycerol | cytosol | 3.1.3.27 | - | -
rxn10405: fatty-acid--CoA ligase (anteiso-C15:0) | ATP + CoA + H+ + fa4 => PPi + AMP + Anteiso-C15:0 CoA | cytosol | 6.2.1.3 | - | -
rxn05280: KAS6 | 12 NADPH + 17 H+ + 6 Malonyl-CoA + Isobutyryl-CoA => 5 H2O + 12 NADP + 7 CoA + 6 CO2 + fa6 | cytosol | 2.3.1.41 | - | -
rxn05250: FACOAL160(ISO) | ATP + CoA + H+ + fa6 => PPi + AMP + fa6coa | cytosol | 6.2.1.3 | - | -
rxn10210: isohexadecanoyl-glycerol-3-phosphate O-acyltransferase | Glycerol-3-phosphate + fa6coa => CoA + 1-isohexadecanoyl-sn-glycerol 3-phosphate | cytosol | 2.3.1.15 | - | -
rxn10219: isohexadecanoyl-1-acylglycerol-3-phosphate O-acyltransferase | fa6coa + 1-isohexadecanoyl-sn-glycerol 3-phosphate => CoA + 1,2-diisohexadecanoyl-sn-glycerol 3-phosphate | cytosol | 2.3.1.51 | - | -
rxn10225: isohexadecanoyl-phosphatidate cytidylyltransferase | CTP + 1,2-diisohexadecanoyl-sn-glycerol 3-phosphate <=> PPi + CDP-1,2-diisohexadecanoylglycerol | cytosol | 2.7.7.41 | - | -
rxn10231: isohexadecanoyl-CDPdiacylglycerol-serine O-phosphatidyltransferase | L-Serine + CDP-1,2-diisohexadecanoylglycerol => CMP + H+ + Diisohexadecanoylphosphatidylserine | cytosol | 2.7.8.8 | - | -
rxn10264: isohexadecanoyl-CDPdiacylglycerol:sn-glycerol-3-phosphate 3-phosphatidyltransferase | Glycerol-3-phosphate + CDP-1,2-diisohexadecanoylglycerol => CMP + Diisohexadecanoylphosphatidylglycerophosphate | cytosol | 2.7.8.5 | - | -
rxn10270: isohexadecanoyl-Phosphatidylglycerophosphate phosphohydrolase | H2O + Diisohexadecanoylphosphatidylglycerophosphate => Phosphate + H+ + Diisohexadecanoylphosphatidylglycerol | cytosol | 3.1.3.27 | - | -
rxn10407: fatty-acid--CoA ligase (Iso-C16:0) | ATP + CoA + H+ + fa6 => PPi + AMP + Iso-C16:0 CoA | cytosol | 6.2.1.3 | - | -
rxn10026: b-ketoacyl synthetase (Anteiso-C17:1) | 11 NADPH + 16 H+ + 6 Malonyl-CoA + 2-Methylbutyryl-CoA <=> 5 H2O + 11 NADP + 7 CoA + 6 CO2 + Fatty acid (Anteiso-C17:1) | cytosol | 2.3.1.41 | - | -
rxn10020: fatty-acid--CoA ligase (anteiso-C17:1) | ATP + CoA + Fatty acid (Anteiso-C17:1) => PPi + AMP + Anteiso-C17:1 CoA | cytosol | 6.2.1.3 | - | -
rxn10029: b-ketoacyl synthetase (n-C18:0) | 16 NADPH + Acetyl-CoA + 23 H+ + 8 Malonyl-CoA => 7 H2O + 16 NADP + 9 CoA + 8 CO2 + ocdca | cytosol | 2.3.1.41 | - | -
rxn07951: 2-acyl-glycerophospho-ethanolamine acyltransferase (n-C18:0) | ATP + H+ + ocdca + 2-Acyl-sn-glycero-3-phosphoethanolamine (n-C18:0) => PPi + AMP + phosphatidylethanolamine dioctadecanoyl | cytosol | 2.3.1.40 | - | -
rxn09202: Phosphatidylserine decarboxylase (n-C18:0) | 2 H+ + phosphatidylserine dioctadecanoyl <=> CO2 + phosphatidylethanolamine dioctadecanoyl | cytosol | 4.1.1.65 | - | -
rxn07965: 2-acyl-glycerophospho-glycerol acyltransferase (n-C18:0) | ATP + H+ + ocdca + 2-Acyl-sn-glycero-3-phosphoglycerol octadecanoyl => PPi + AMP + Phosphatidylglycerol dioctadecanoyl | cytosol | 2.3.1.40 | - | -
rxn08454: fatty-acid-CoA ligase (octadecanoate transport via vectoral Co-A coupling) | ATP + CoA + H+ + ocdca => PPi + AMP + strcoa | cytosol | 6.2.1.3 | - | -
rxn10213: stearoyl-1-acylglycerol-3-phosphate O-acyltransferase | strcoa + 1-octadecanoyl-sn-glycerol 3-phosphate => CoA + 1,2-dioctadecanoyl-sn-glycerol 3-phosphate | cytosol | 2.3.1.51 | - | -
rxn08311: CDP-diacylglycerol synthetase (n-C18:0) | CTP + 1,2-dioctadecanoyl-sn-glycerol 3-phosphate <=> PPi + CDP-1,2-dioctadecanoylglycerol | cytosol | 2.7.7.41 | - | -
rxn09113: Phosphatidylglycerol synthase (n-C18:0) | Glycerol-3-phosphate + CDP-1,2-dioctadecanoylglycerol <=> CMP + Phosphatidylglycerophosphate dioctadecanoyl | cytosol | 2.7.8.5 | - | -
rxn09106: phosphatidylglycerol phosphate phosphatase (n-C18:0) | H2O + Phosphatidylglycerophosphate dioctadecanoyl => Phosphate + H+ + Phosphatidylglycerol dioctadecanoyl | cytosol | 3.1.3.27 | - | -
rxn09210: Phosphatidylserine syntase (n-C18:0) | L-Serine + CDP-1,2-dioctadecanoylglycerol => CMP + H+ + phosphatidylserine dioctadecanoyl | cytosol | 2.7.8.8 | - | -
rxn10030: b-ketoacyl synthetase (n-C18:1) | 15 NADPH + Acetyl-CoA + 22 H+ + 8 Malonyl-CoA => 7 H2O + 15 NADP + 9 CoA + 8 CO2 + octadecenoate | cytosol | 2.3.1.41 | - | -
rxn07952: 2-acyl-glycerophospho-ethanolamine acyltransferase (n-C18:1) | ATP + H+ + octadecenoate + 2-Acyl-sn-glycero-3-phosphoethanolamine octadec-11-enoyl => PPi + AMP + phosphatidylethanolamine dioctadec-11-enoyl | cytosol | 2.3.1.40 | - | -
rxn07966: 2-acyl-glycerophospho-glycerol acyltransferase (n-C18:1) | ATP + H+ + octadecenoate + 2-Acyl-sn-glycero-3-phosphoglycerol octadec-11-enoyl => PPi + AMP + Phosphatidylglycerol dioctadec-11-enoyl | cytosol | 2.3.1.40 | - | -
rxn08455: fatty-acid-CoA ligase (octadecenoate transport via vectoral Co-A coupling) | ATP + CoA + H+ + octadecenoate => PPi + AMP + Octadecenoyl-CoA | cytosol | 6.2.1.3 | - | -
rxn10034: b-ketoacyl synthetase (Iso-C16:1) | 11 NADPH + 16 H+ + 6 Malonyl-CoA + Isobutyryl-CoA <=> 5 H2O + 11 NADP + 7 CoA + 6 CO2 + Fatty acid (Iso-C16:1) | cytosol | 2.3.1.41 | - | -
rxn10019: fatty-acid--CoA ligase (Iso-C16:1) | ATP + CoA + Fatty acid (Iso-C16:1) => PPi + AMP + Iso-C16:1 CoA | cytosol | 6.2.1.3 | - | -
rxn10036: b-ketoacyl synthetase (n-C16:1) | 13 NADPH + Acetyl-CoA + 19 H+ + 7 Malonyl-CoA => 6 H2O + 13 NADP + 8 CoA + 7 CO2 + hexadecenoate | cytosol | 2.3.1.41 | - | -
rxn07950: 2-acyl-glycerophospho-ethanolamine acyltransferase (n-C16:1) | ATP + H+ + hexadecenoate + 2-Acyl-sn-glycero-3-phosphoethanolamine hexadec-9-enoyl => PPi + AMP + phosphatidylethanolamine dihexadec-9enoyl | cytosol | 2.3.1.40 | - | -
rxn07964: 2-acyl-glycerophospho-glycerol acyltransferase (n-C16:1) | ATP + H+ + hexadecenoate + 2-Acyl-sn-glycero-3-phosphoglycerol hexadec-9-enoyl => PPi + AMP + Phosphatidylglycerol dihexadec-9-enoyl | cytosol | 2.3.1.40 | - | -
rxn08453: fatty-acid-CoA ligase (hexadecenoate transport via vectoral Co-A coupling) | ATP + CoA + H+ + hexadecenoate => PPi + AMP + Hexadecenoyl-CoA | cytosol | 6.2.1.3 | - | -
rxn10038: b-ketoacyl synthetase (Iso-C17:1) | 11 NADPH + 16 H+ + 6 Malonyl-CoA + Isovaleryl-CoA <=> 5 H2O + 11 NADP + 7 CoA + 6 CO2 + Fatty acid (Iso-C17:1) | cytosol | 2.3.1.41 | - | -
rxn10021: fatty-acid--CoA ligase (Iso-C17:1) | ATP + CoA + Fatty acid (Iso-C17:1) => PPi + AMP + Iso-C17:1 CoA | cytosol | 6.2.1.3 | - | -
rxn06672: biotin-carboxyl-carrier-protein:carbon-dioxide ligase (ADP-forming) | ATP + H2CO3 + Holo-[carboxylase] <=> ADP + Phosphate + H+ + Carboxybiotin-carboxyl-carrier protein | cytosol | 6.3.4.14 | - | -
rxn08607: D-glucose O-acetyltransferase | Acetyl-CoA + D-Glucose => CoA + 6-Acetyl-D-glucose | cytosol | 2.3.1.79 | - | -
rxn11984: Acetyl-CoA:histone acetyltransferase | Acetyl-CoA + Histone-L-lysine => CoA + Acetylhistone | cytosol | 2.3.1.48 | - | -
rxn14279: acetyl-CoA:phosphinothricin N-acetyltransferase | Acetyl-CoA + Phosphinothricin <=> CoA + N-Acetylphinothricin | cytosol | 2.3.1.183 | - | -
rxn11987: Hydrogen-sulfide:ferredoxin oxidoreductase | 3 H2O + Selenide + 6 Oxidizedferredoxin <=> 6 H+ + Selenite + 6 Reducedferredoxin | cytosol | 1.8.7.1 | - | -
rxn02570: Hydrogen selenide:NADP+ oxidoreductase | 4 NADPH + 2 H+ + Selenite => 3 H2O + 4 NADP + Selenide | cytosol | 1.8.1.2 | - | -
rxn06418: Hydrogen selenide:NADP+ oxidoreductase | 3 NADP + 9 H+ + Selenite => 3 H2O + 3 NADPH + Selenide | cytosol | 1.8.1.2 | - | -
rxn06595: peptide-L-methionine:thioredoxin-disulfide S-oxidoreductase | H2O + trdox + Peptide-L-methionine <=> trdrd + Peptide-L-methionine (S)-S-oxide | cytosol | 1.8.4.11 | - | -
rxn05733: cysteine synthase (Thiosulfate) | H2S2O3 + O-Acetyl-L-serine + trdrd => Acetate + Sulfite + L-Cysteine + trdox | cytosol | 4.2.99.8, 2.5.1.47, 2.5.1.49 | - | -
rxn09631: thiazole phosphate synthesis (xylulose 5-phosphate), yeast-specific | Glycine + H+ + L-Cysteine + D-Xylulose5-phosphate + O-Acetyl-L-homoserine => 3 H2O + CO2 + NH3 + Pyruvate + Acetate + GABA + 4-Methyl-5--2-phosphoethyl-thiazole | cytosol | - | - | -
rxn00950: Cystathionine L-homocysteine-lyase (deaminating) | H2O + Cystathionine <=> NH3 + Pyruvate + Homocysteine | cytosol | 4.4.1.8 | - | -
rxn02185: 2-Acetolactate pyruvate-lyase (carboxylating) | TPP + ALCTT <=> Pyruvate + 2-Hydroxyethyl-ThPP | cytosol | 2.2.1.6 | - | -
rxn10951: PDH2 | CoA + Pyruvate + FMN + H+ => CO2 + Acetyl-CoA + FMNH2 | cytosol | 1.2.7.1 | - | -
rxn11007: TMDSf | 5-10-Methylenetetrahydrofolate + dUMP + FMNH2 <=> FMN + Tetrahydrofolate + dTMP | cytosol | 2.1.1.45 | - | -
rxn00685: 5,6,7,8-Tetrahydrofolate:NAD+ oxidoreductase | NAD + Tetrahydrofolate => NADH + 3 H+ + Folate | cytosol | 1.5.1.3 | - | -
rxn00687: 5,6,7,8-Tetrahydrofolate:NADP+ oxidoreductase | NADP + Tetrahydrofolate => NADPH + 3 H+ + Folate | cytosol | 1.5.1.3 | - | -
rxn09498: glycine-cleavage system (lipoamide) irreversible, mitochondrial | Tetrahydrofolate + S-aminomethyldihydrolipoamide <=> NH3 + 5-10-Methylenetetrahydrofolate + Dihydrolipoamide | cytosol | 2.1.2.10 | - | -
rxn00909: 5-Methyltetrahyfrofolate:(acceptor) oxidoreductase | 5-10-Methylenetetrahydrofolate + FADH2 <=> FAD + 5-Methyltetrahydrofolate | cytosol | 1.5.1.20, 1.7.99.5 | - | -
rxn06459: 5,10-Methylenetetrahydrofolate:tRNA-UpsiC | 5-10-Methylenetetrahydrofolate + FADH2 + tRNA UpsiC => FAD + Tetrahydrofolate + tRNA TpsiC | cytosol | 2.1.1.74 | - | -
rxn01241: Dihydrolipoamide:NAD+ oxidoreductase | NAD + Dihydrolipoamide <=> NADH + H+ + Lipoamide | cytosol | 1.8.1.4 | - | -
rxn01424: 2-Oxoadipate:lipoamde 2-oxidoreductase(decarboxylating and | H+ + Lipoamide + 2-Oxoadipate => CO2 + S-Glutaryldihydrolipoamide | cytosol | 1.2.4.2 | - | -
rxn01873: Glutaryl-CoA:dihydrolipoamide S-succinyltransferase | Glutaryl-CoA + Dihydrolipoamide <=> CoA + S-Glutaryldihydrolipoamide | cytosol | 2.3.1.61 | - | -
rxn90005 | Pyruvate + TTP <=> Phosphoenolpyruvate + dTDP | cytosol | 2.7.1.40 | - | -
rxn03194: (S)-2-Aceto-2-hydroxybutanoate pyruvate-lyase (carboxylating) | 2-Oxobutyrate + 2-Hydroxyethyl-ThPP => TPP + 2-Aceto-2-hydroxybutanoate | cytosol | 2.2.1.6 | - | -
rxn04676: D-xylulose-5-phosphate:thiamin diphosphate | TPP + D-Xylulose5-phosphate <=> Glyceraldehyde3-phosphate + 2-(1,2-Dihydroxyethyl)-TPP | cytosol | 2.2.1.1, 2.2.1.3 | - | -
rxn04678: D-Sedoheptulose-7-phosphate:thiamin diphosphate | TPP + Sedoheptulose7-phosphate <=> ribose-5-phosphate + 2-(1,2-Dihydroxyethyl)-TPP | cytosol | 2.2.1.1 | - | -
rxn09632: thiamin diphosphatase, extracellular | 2 H2O + TPP => 2 Phosphate + 2 H+ + Thiamin | cytosol | 3.1.3.2 | - | -
rxn10003: phosphopantothenate-cysteine ligase | CTP + L-Cysteine + 4-phosphopantothenate => Phosphate + H+ + CDP + (R)-4'-Phosphopantothenoyl-L-cysteine | cytosol | 6.3.2.5 | - | -
rxn07438: peptide-methionine:thioredoxin-disulfide S-oxidoreductase | H2O + trdox + Peptide-L-methionine <=> trdrd + Peptide-L-methionine (R)-S-oxide | cytosol | 1.8.4.12 | - | -
rxn06641: 2'-Deoxyribonucleoside diphosphate:oxidized-thioredoxin | trdrd + Ribonucleoside diphosphate => H2O + 2'-Deoxyribonucleoside diphosphate + trdox | cytosol | 1.17.4.1 | - | -
rxn06648: 2'-Deoxyribonucleoside triphosphate:oxydized-thioredoxin | Ribonucleoside triphosphate + trdrd => H2O + 2'-Deoxyribonucleoside triphosphate + trdox | cytosol | 1.17.4.2 | - | -
rxn00955: S-(5-deoxy-D-ribos-5-yl)-L-homocysteine homocysteine-lyase | H2O + S-Ribosylhomocysteine => D-Ribose + Homocysteine | cytosol | 4.4.1.21 | - | -
rxn00973: citrate hydro-lyase | Citrate <=> Isocitrate | cytosol | 4.2.1.3 | - | -
rxn01155: N-Acyl-D-glutamate amidohydrolase | H2O + N-Acyl-D-glutamate => Carboxylic acid + D-Glutamate | cytosol | 3.5.1.82 | - | -
rxn01228: Lactose 6-phosphate galactohydrolase | H2O + Lactose-6-phosphate => Phosphate + H+ + LACT | cytosol | 3.2.1.23 | - | -
rxn00816: Lactose galactohydrolase | H2O + LACT => D-Glucose + Galactose | cytosol | 3.2.1.108, 3.2.1.23 | - | -
rxn08129: Amylomaltase (maltohexaose) | Maltose + Maltohexaose <=> D-Glucose + Maltoheptaose | cytosol | 2.4.1.25 | - | -
rxn01237: butanoate:NAD+ delta2-oxidoreductase | NADH + H+ + 2-Butenoate => NAD + Butyrate | cytosol | 1.3.1.31 | - | -
rxn01346: CTP:Sedoheptulose 7-phosphate 1-phosphotransferase | CTP + Sedoheptulose7-phosphate => CDP + Sedoheptulose 1,7-bisphosphate | cytosol | 2.7.1.11 | - | -
rxn01347: UTP:Sedoheptulose 7-phosphate 1-phosphotransferase | UTP + Sedoheptulose7-phosphate => UDP + Sedoheptulose 1,7-bisphosphate | cytosol | 2.7.1.11 | - | -
rxn01348: ITP:Sedoheptulose 7-phosphate 1-phosphotransferase | ITP + Sedoheptulose7-phosphate => IDP + Sedoheptulose 1,7-bisphosphate | cytosol | 2.7.1.11 | - | -
rxn01480: 3-Hydroxy-2-methylpropanoate:NAD+ oxidoreductase | NADH + H+ + 3-Oxo-2-methylpropanoate => NAD + 3-Hydroxyisobutyrate | cytosol | 1.1.1.31, 1.1.1.35 | - | -
rxn01503: succinyl-CoA:3-hydroxy-3-methylglutarate CoA-transferase | Succinyl-CoA + Meglutol <=> Succinate + HMG-CoA | cytosol | 2.8.3.13 | - | -
rxn01562: Pyrimidine-5'-nucleotide phosphoribo(deoxyribo)hydrolase | H2O + Pyrimidine 5'-nucleotide => 3 H+ + ribose-5-phosphate + Pyrimidine | cytosol | 3.2.2.10 | - | -
rxn01594: ATP:streptomycin 3''-adenylyltransferase | ATP + Streptomycin => PPi + 3''-Adenylylstreptomycin | cytosol | 2.7.7.47 | - | -
rxn01684: Purine nucleoside:orthophosphate ribosyltransferase | Phosphate + H+ + Nebularine <=> Purine + Ribose 1-phosphate | cytosol | 2.4.2.1 | - | -
rxn01741: Shikimate:NADP+ 5-oxidoreductase | NADPH + H+ + 5-Dehydroshikimate => NADP + Shikimate | cytosol | 1.1.1.25 | - | -
rxn01748: Allantoin amidohydrolase | H2O + Allantoin => H+ + Allantoate | cytosol | 3.5.2.5 | - | -
rxn01932: Hydorogen-peroxide:hydrogen-peroxide oxidoreductase | 3 O2 + 2 3-Hydroxyanthranilate => 3 H2O2 + Cinnavalininate | cytosol | 1.11.1.6 | - | -
rxn02023: (R)-10-Hydroxystearate 10-hydro-lyase | H2O + Oleate => (R)-10-Hydroxystearate | cytosol | 4.2.1.53 | - | -
rxn02046: D-O-Phosphoserine phosphohydrolase | H2O + D-O-Phosphoserine => Phosphate + H+ + D-Serine | cytosol | 3.1.3.3 | - | -
rxn02106: 2-Propyn-1-al:NAD+ oxidoreductase | H2O + NAD + 2-Propyn-1-al => NADH + 2 H+ + Propynoate | cytosol | 1.2.1.3 | - | -
rxn02138: dTDPglucose 4-epimerase | dTDPglucose <=> dTDP-galactose | cytosol | 5.1.3.2 | - | -
rxn02187: 2-Acetolactate methylmutase | 2-Oxo-3-hydroxyisovalerate => ALCTT | cytosol | 5.4.99.3, 1.1.1.86 | - | -
rxn02425 | H2O + L-methylmalonyl-CoA => CoA + H+ + Methylmalonate | cytosol | - | - | -
rxn02581: Galactosylglycerol galactohydrolase | H2O + Galactosylglycerol => Glycerol + Galactose | cytosol | 3.2.1.23 | - | -
rxn02632: (S,S)-Butane-2,3-diol:NAD+ oxidoreductase | NAD + (S,S)-2,3-Butanediol <=> NADH + H+ + (S)-Acetoin | cytosol | 1.1.1.76 | - | -
rxn02875: N-Acetylmuramoyl-Ala amidohydrolase | H2O + N-Acetylmuramoyl-Ala <=> L-Alanine + N-Acetyl-D-muramoate | cytosol | 3.5.1.28 | - | -
rxn09521: g-glutamyltransferase | L-Alanine + GSH <=> Cys-Gly + 5-L-Glutamyl-L-alanine | cytosol | 2.3.2.2 | - | -
rxn14346: N-Acetylmuramoyl-Ala amidohydrolase | H2O + N-Acetylmuramoyl-Ala <=> L-Alanine + N-Acetylmuramate | cytosol | 3.5.1.28 | - | -
rxn02898: O-Succinylbenzoyl-CoA 1,4-dihydroxy-2-naphthoate-lyase | Succinylbenzoyl-CoA => CoA + 1-4-Dihydroxy-2-naphthoate | cytosol | 4.1.3.36 | - | -
rxn02922: Trihexosylceramide N-acetylhexosaminohydrolase | H2O + Globoside => N-Acetyl-D-chondrosamine + Trihexosylceramide | cytosol | 3.2.1.52 | - | -
rxn02936: 3-Phospho-D-erythronate hydro-lyase | 3-Phospho-D-erythronate <=> H2O + Phosphoenol-4-deoxy-3-tetrulosonate | cytosol | 4.2.1.11 | - | -
rxn02990: (S)-4-Amino-5-oxopentanoate:NADP+ 5-oxidoreductase | NADP + Phosphate + L-Glutamate1-semialdehyde <=> NADPH + L-Glutamyl 1-phosphate | cytosol | 1.2.1.41 | - | -
rxn03264: ATP:L-methione S-adenosyltransferase | H2O + ATP + Selenomethionine <=> Phosphate + PPi + Se-Adenosylselenomethionine | cytosol | 2.5.1.6 | - | -
rxn03269: dTDP-6-deoxy-L-mannose:NADP+ 4-oxidoreductase | NADPH + H+ + GDP-4-oxo-L-rhamnose => NADP + GDP-L-rhamnose | cytosol | 1.1.1.133 | - | -
rxn03282 | NAD + 5beta-Cholestane-3alpha,7alpha,26-triol <=> NADH + H+ + 3alpha,7alpha-Dihydroxy-5beta-cholestan-26-al | cytosol | 1.1.1.1 | - | -
rxn03106: 3alpha,7alpha-Dihydroxy-5beta-cholestan-26-al:NAD+ oxidoreductase | H2O + NAD + 3alpha,7alpha-Dihydroxy-5beta-cholestan-26-al => NADH + 2 H+ + 3alpha,7alpha-Dihydroxy-5beta-cholestanate | cytosol | 1.2.1.3 | - | -
rxn03378: Se-Adenosylselenohomocysteine hydrolase | H2O + Se-Adenosylselenohomocysteine <=> Adenosine + Selenohomocysteine | cytosol | 3.3.1.1 | - | -
rxn03387: Bilirubin beta-diglucuronide glucuronosohydrolase | 2 H2O + 4 H+ + Bilirubin-bisglucuronoside => 2 Glucuronate + D-Urobilinogen | cytosol | 3.2.1.31 | - | -
rxn11641: Bilirubin beta-diglucuronide glucuronosohydrolase | 2 H2O + 6 H+ + Bilirubin-bisglucuronoside + Donor <=> 2 Glucuronate + D-Urobilinogen + Oxidized donor | cytosol | 1.-.-.-, 3.2.1.31 | - | -
rxn03409: Undecaprenyl-diphospho-N-acetylmuramoyl-(N-acetylglucosamine)- | ATP + NH3 + Undecaprenyl-diphospho-N-acetylmuramoyl--N-acetylglucosamine-L-ala-D-glu-meso-2-6-diaminopimeloyl-D-ala-D-ala => ADP + Phosphate + H+ + Undecaprenyl-diphospho-N-acetylmuramoyl-(N-acetylglucosamine)-L-alanyl-D-glutaminyl-meso-2,6-diaminopimeloyl-D-alanyl-D-alanine | cytosol | 6.3.1.2 | - | -
rxn03462: Gal-beta1->3GalNAc-beta1->4Gal-beta1->4Glc-beta1->1'Cer | H2O + GA1 => Galactose + GA2 | cytosol | 3.2.1.23 | - | -
rxn02495: beta-D-Galactosyl-1,4-beta-D-glucosylceramide | H2O + GA2 => N-Acetyl-D-chondrosamine + LacCer | cytosol | 3.2.1.52 | - | -
rxn03524: Mercaptoethanol:cyanide sulfurtransferase | HCN + Thioglycol <=> H+ + Ethanol + Thiocyanate | cytosol | 2.8.1.2 | - | -
rxn03548 | trans-3-Chloro-2-propene-1-ol => 2 H+ + 3-Chloroallyl aldehyde | cytosol | 1.1.1.1 | - | -
rxn03553: ADPglucose:sn-glycerol-3-phosphate 2-beta-D-glucosyltransferase | H2O + 3-Chloroallyl aldehyde => 3 H+ + cis-3-Chloroacrylic acid | cytosol | 1.2.1.3 | - | -
rxn03549 | cis-3-Chloro-2-propene-1-ol => 2 H+ + 3-Chloroallyl aldehyde | cytosol | 1.1.1.1 | - | -
rxn03902: UDPMurAc(oyl-L-Ala-D-gamma-Glu-L-Lys-D-Ala-D-Ala):undecaprenyl- | Undecaprenylphosphate + UDP-N-acetylmuramoyl-L-alanyl-D-glutamyl-L-lysyl-D-alanyl-D-alanine <=> UMP + N-acetylmuramoyl-L-alanyl-D-glutamyl-L-lysyl-D-alanyl-D-alanine-diphosphoundecaprenol | cytosol | 2.7.8.13 | - | -
rxn03405: UDP-N-acetylglucosamine-N-acetylmuramyl-(pentapeptide)pyrophosphoryl-undecaprenol N-acetylglucosamine transferase | UDP-N-acetylglucosamine + N-acetylmuramoyl-L-alanyl-D-glutamyl-L-lysyl-D-alanyl-D-alanine-diphosphoundecaprenol <=> UDP + Undecaprenyl-diphospho-N-acetylmuramoyl-(N-acetylglucosamine)-L-alanyl-D-glutamyl-L-lysyl-D-alanyl-D-alanine | cytosol | 2.4.1.227 | - | -
rxn03406: Undecaprenyl-diphospho-N-acetylmuramoyl-(N-acetylglucosamine)- | ATP + NH3 + Undecaprenyl-diphospho-N-acetylmuramoyl-(N-acetylglucosamine)-L-alanyl-D-glutamyl-L-lysyl-D-alanyl-D-alanine => ADP + Phosphate + H+ + Undecaprenyl-diphospho-N-acetylmuramoyl-(N-acetylglucosamine)-L-alanyl-D-glutaminyl-L-lysyl-D-alanyl-D-alanine | cytosol | 6.3.1.2 | - | -
rxn04016: S-adenosyl-L-methionine:(E)-prop-1-ene-1,2,3-tricarboxylate | S-Adenosyl-L-methionine + trans-Aconitate => S-Adenosyl-homocysteine + (E)-3-(Methoxycarbonyl)pent-2-enedioate | cytosol | 2.1.1.144 | - | -
rxn04952: L-aspartate:NAD+ oxidoreductase (deaminating) | NADH + NH3 + Oxaloacetate + H+ => H2O + NAD + L-Aspartate | cytosol | 1.4.1.21 | - | -
rxn04953: L-aspartate:NADP+ oxidoreductase (deaminating) | NADPH + NH3 + Oxaloacetate + H+ => H2O + NADP + L-Aspartate | cytosol | 1.4.1.21 | - | -
rxn05030: di-trans,poly-cis-decaprenyl-diphosphate:isopentenyl-diphosphate | Isopentenyldiphosphate + all trans Decaprenyl diphosphate => PPi + Bactoprenyl diphosphate | cytosol | 2.5.1.31 | - | -
rxn08958: murein polymerizing transglycosylase 2 (three linked units) | Undecaprenyl-diphospho-N-acetylmuramoyl--N-acetylglucosamine-L-ala-D-glu-meso-2-6-diaminopimeloyl-D-ala-D-ala + two linked disacharide pentapeptide murein units (uncrosslinked, middle of chain) <=> Bactoprenyl diphosphate + three linked disacharide pentapeptide murein units (uncrosslinked, middle of chain) | cytosol | - | - | -
rxn08889: murein crosslinking transpeptidase 1A:(A2pm->D-ala) (periplasm) | three linked disacharide pentapeptide murein units (uncrosslinked, middle of chain) <=> 2 D-Alanine + three disacharide linked murein units (pentapeptide crosslinked tetrapeptide (A2pm->D-ala) tetrapeptide corsslinked tetrapeptide (A2pm->D-ala)) (middle of chain) | cytosol | - | - | -
rxn08890: murein D,D-carboxypeptidase (murein5px4p) (periplasm) | H2O + two disacharide linked murein units, pentapeptide crosslinked tetrapeptide (A2pm->D-ala) (middle of chain) <=> D-Alanine + two disacharide linked murein units, tetrapeptide corsslinked tetrapeptide (A2pm->D-ala) (middle of chain) | cytosol | 3.4.16.4 | - | -
rxn08891: murein D,D-carboxypeptidase (murein5px4px4p) (periplasm) | H2O + three disacharide linked murein units (pentapeptide crosslinked tetrapeptide (A2pm->D-ala) tetrapeptide corsslinked tetrapeptide (A2pm->D-ala)) (middle of chain) <=> D-Alanine + three disacharide linked murein units (tetrapeptide crosslinked tetrapeptide (A2pm->D-ala) & tetrapeptide corsslinked tetrapeptide (A2pm->D-ala)) (middle of chain) | cytosol | 3.4.16.4 | - | -
rxn08892: murein D,D-carboxypeptidase (murein5p5p) (periplasm) | H2O + two linked disacharide pentapeptide murein units (uncrosslinked, middle of chain) <=> D-Alanine + two linked disacharide pentapeptide and tetrapeptide murein units (uncrosslinked, middle of chain) | cytosol | 3.4.16.4 | - | -
rxn08893: murein D,D-carboxypeptidase (murein5p4p) (periplasm) | H2O + two linked disacharide pentapeptide and tetrapeptide murein units (uncrosslinked, middle of chain) <=> D-Alanine + two linked disacharide tetrapeptide murein units (uncrosslinked, middle of chain) | cytosol | 3.4.16.4 | - | -
rxn08894: murein D,D-carboxypeptidase (murein5p3p) (periplasm) | H2O + two linked disacharide pentapeptide and tripeptide murein units (uncrosslinked, middle of chain) <=> D-Alanine + two linked disacharide tetrapeptide and tripeptide murein units (uncrosslinked, middle of chain) | cytosol | 3.4.16.4 | - | -
rxn08927: murein L,D-carboxypeptidase (murein4p4p) (periplasm) | H2O + two linked disacharide tetrapeptide murein units (uncrosslinked, middle of chain) <=> D-Alanine + two linked disacharide tetrapeptide and tripeptide murein units (uncrosslinked, middle of chain) | cytosol | 3.4.17.13 | - | -
rxn08929: murein L,D-carboxypeptidase (murein4p3p) (periplasm) | H2O + two linked disacharide tetrapeptide and tripeptide murein units (uncrosslinked, middle of chain) <=> D-Alanine + two linked disacharide tripeptide murein units (uncrosslinked, middle of chain) | cytosol | 3.4.17.13 | - | -
rxn08897: murein D,D-endopeptidase (murein5px4p) (periplasm) | H2O + two disacharide linked murein units, pentapeptide crosslinked tetrapeptide (A2pm->D-ala) (middle of chain) <=> two linked disacharide pentapeptide and tetrapeptide murein units (uncrosslinked, middle of chain) | cytosol | - | - | -
rxn05050: 5'-ribonucleotide phosphohydrolase | H2O + 5'-Ribonucleotide => Phosphate + H+ + Ribonucleoside | cytosol | 3.1.3.5 | - | -
rxn05762: Chloride:hydrogen-peroxide oxidoreductase | H2O2 + 2 Cl- + 2 RH <=> 2 H2O + 2 RCl | cytosol | 1.11.1.10 | - | -
rxn05853: Aldehyde:NAD+ oxidoreductase | H2O + NAD + RCHO => NADH + Carboxylic acid + 2 H+ | cytosol | 1.2.1.3 | - | -
rxn05872: Secondary_alcohol:NAD+ oxidoreductase | NADH + H+ + Ketone => NAD + Secondary alcohol | cytosol | 1.1.1.1 | - | -
rxn05874: Orthophosphoric-monoester phosphohydrolase (alkaline optimum) | H2O + Phosphate monoester => Phosphate + Alcohol + H+ | cytosol | 3.1.3.1, 3.1.3.2 | - | -
rxn12013: thiol-containing-reductant:hydroperoxide oxidoreductase | H2O + Alcohol + R-S-S-R => 2 RSH + ROOH | cytosol | 1.11.1.15 | - | -
rxn07199: thiol-containing-reductant:hydroperoxide oxidoreductase | 2 RSH + ROOH <=> H2O + ROH + R-S-S-R | cytosol | 1.11.1.15 | - | -
rxn05927: Dethiobiotin:sulfur sulfurtransferase | 2 S-Adenosyl-L-methionine + S + Dethiobiotin => 2 L-Methionine + BIOT + 2 5'-Deoxyadenosine | cytosol | 2.8.1.6 | - | -
rxn05934: L-Histidinal:NAD+ oxidoreductase | 2 NADH + H+ + L-Histidine => H2O + 2 NAD + L-Histidinal | cytosol | 1.1.1.23 | - | -
rxn05979: (S)-2-Hydroxy-acid:oxygen 2-oxidoreductase | O2 + (S)-2-Hydroxyacid => H2O2 + 2-Oxo acid | cytosol | 1.1.3.15 | - | -
rxn05778 | NADH + NH3 + 2-Oxo acid => H2O + NAD + alpha-Amino acid | cytosol | 1.4.1.1, 1.4.1.2, 1.4.1.3, 1.4.1.4, 1.4.1.5, 1.4.1.7, 1.4.1.8, 1.4.1.9, 1.4.1.10, 1.4.1.12, 1.4.1.15, 1.4.1.19, 1.4.1.20 | - | -